Teichoic acid biosynthesis - Kosakonia styphnolobii
KEGG pathway ksy00552
Organism: Kosakonia styphnolobii (Prokaryotes > Bacteria > Enterobacteria > Kosakonia)
Derived from the reference map by orthology, which does not show that the pathway is active here.
Only part of this genome's gene assignments is listed here.
Class: Metabolism > Glycan biosynthesis and metabolism

Teichoic acids (TAs) are a class of cell surface glycopolymers found in the cell wall of Gram-positive bacteria. They are anionic polymers consisting of glycerol phosphate (GroP) or ribitol phosphate (RboP) repeat units linked by phosphodiester bonds. There are two types of teichoic acids: wall teichoic acid (WTA), which is attached to peptidoglycan by a disaccharide linkage unit, and lipoteichoic acid (LTA), which is attached to the plasma membrane by the Glc-DAG anchor. The repat units of both WTA and LTA may further be modified by glycosyl residues and/or D-alanine esters, generating structural variations.

Reactions:
- di-trans,poly-cis-Undecaprenyl diphosphate => di-trans,poly-cis-Undecaprenyl phosphate. di-trans,poly-cis-Undecaprenyl diphosphate + H2O <=> di-trans,poly-cis-Undecaprenyl phosphate + Orthophosphate (R05627, EC 3.6.1.27). Catalysed by undecaprenyl-diphosphatase: bacA (Q5705_14205).
